Murein Biosynthesis in Aureimonas phyllosphaerae L9 753 KACC 16231 DSM 25026
Subsystem of EMBL GEMs Aureimonas phyllosphaerae L9 753 KACC 16231 DSM 25026, a genome-scale metabolic model of Aureimonas phyllosphaerae L9 753 KACC 16231 DSM 25026. It holds 11 reactions and 6 genes.
The model file names no subsystems; reactions are grouped by the subsystem or pathway that their identifiers have in BiGG, VMH, KEGG or MetaCyc, so a group may be only a fragment of its pathway.

1. Murein D,D-carboxypeptidase (murein5p3p) (periplasm), EC 3.4.16.4
   H2O + Two linked disacharide pentapeptide and tripeptide murein units (uncrosslinked, middle of chain) → D-Alanine + Two linked disacharide tetrapeptide and tripeptide murein units (uncrosslinked, middle of chain)  (periplasm)
   Genes: WP_090961328.1 or WP_090966115.1

2. Murein polymerizing transglycosylase
   2 Undecaprenyl-diphospho-N-acetylmuramoyl-(N-acetylglucosamine)-L-ala-D-glu-meso-2,6-diaminopimeloyl-D-ala-D-ala [cytosol] → 2 H+ [cytosol] + 2 Undecaprenyl diphosphate [cytosol] + Two linked disacharide pentapeptide murein units (uncrosslinked, middle of chain) [periplasm]
   Genes: WP_090958480.1 or WP_090959296.1 or WP_090962085.1

3. Murein crosslinking transpeptidase 1A:(A2pm->D-ala) (periplasm)
   Two linked disacharide pentapeptide murein units (uncrosslinked, middle of chain) → D-Alanine + Two disacharide linked murein units, pentapeptide crosslinked tetrapeptide (A2pm->D-ala) (middle of chain)  (periplasm)

4. Murein D,D-carboxypeptidase (murein5px4p) (periplasm), EC 3.4.16.4
   H2O + Two disacharide linked murein units, pentapeptide crosslinked tetrapeptide (A2pm->D-ala) (middle of chain) → D-Alanine + Two disacharide linked murein units, tetrapeptide corsslinked tetrapeptide (A2pm->D-ala) (middle of chain)  (periplasm)
   Genes: WP_090961328.1 or WP_090966115.1

5. Murein crosslinking transpeptidase 1B:(A2pm->A2pm) (periplasm)
   Two linked disacharide pentapeptide murein units (uncrosslinked, middle of chain) → D-Alanyl-D-alanine + Two disacharide linked murein units, pentapeptide corsslinked tripeptide (A2pm->A2pm) (middle of chain)  (periplasm)

6. Murein L,D-carboxypeptidase (murein5px3p) (periplasm), EC 3.4.17.13
   H2O + Two disacharide linked murein units, pentapeptide corsslinked tripeptide (A2pm->A2pm) (middle of chain) → D-Alanyl-D-alanine + Two disacharide linked murein units, tripeptide crosslinked tripeptide (A2pm->A2pm) (middle of chain)  (periplasm)

7. Murein D,D-carboxypeptidase (murein5p5p) (periplasm), EC 3.4.16.4
   H2O + Two linked disacharide pentapeptide murein units (uncrosslinked, middle of chain) → D-Alanine + Two linked disacharide pentapeptide and tetrapeptide murein units (uncrosslinked, middle of chain)  (periplasm)
   Genes: WP_090961328.1 or WP_090966115.1

8. Murein D,D-carboxypeptidase (murein5p4p) (periplasm), EC 3.4.16.4
   H2O + Two linked disacharide pentapeptide and tetrapeptide murein units (uncrosslinked, middle of chain) → D-Alanine + Two linked disacharide tetrapeptide murein units (uncrosslinked, middle of chain)  (periplasm)
   Genes: WP_090961328.1 or WP_090966115.1

9. Murein polymerizing transglycosylase 2 (three linked units)
   Undecaprenyl-diphospho-N-acetylmuramoyl-(N-acetylglucosamine)-L-ala-D-glu-meso-2,6-diaminopimeloyl-D-ala-D-ala [cytosol] + Two linked disacharide pentapeptide murein units (uncrosslinked, middle of chain) [periplasm] → H+ [cytosol] + Undecaprenyl diphosphate [cytosol] + Three linked disacharide pentapeptide murein units (uncrosslinked, middle of chain) [periplasm]
   Genes: WP_090966600.1

10. Murein crosslinking transpeptidase 1A:(A2pm->D-ala) (periplasm)
   Three linked disacharide pentapeptide murein units (uncrosslinked, middle of chain) → 2 D-Alanine + Three disacharide linked murein units (pentapeptide crosslinked tetrapeptide (A2pm->D-ala) tetrapeptide corsslinked tetrapeptide (A2pm->D-ala)) (middle of chain)  (periplasm)

11. Murein D,D-carboxypeptidase (murein5px4px4p) (periplasm), EC 3.4.16.4
   H2O + Three disacharide linked murein units (pentapeptide crosslinked tetrapeptide (A2pm->D-ala) tetrapeptide corsslinked tetrapeptide (A2pm->D-ala)) (middle of chain) → D-Alanine + Three disacharide linked murein units (tetrapeptide crosslinked tetrapeptide (A2pm->D-ala) & tetrapeptide corsslinked tetrapeptide (A2pm->D-ala)) (middle of chain)  (periplasm)
   Genes: WP_090961328.1 or WP_090966115.1

Genes: WP_090961328.1, WP_090966115.1, WP_090958480.1, WP_090959296.1, WP_090962085.1, WP_090966600.1